Organism: Rattus norvegicus (translated from human by orthology)
Evidence: text mining, prediction, high-throughput screens or automatic expansion of pathway diagrams; not curated as such by hand

Text-mined or predicted regulation:
- E2f4 regulates transcription of [this gene product] [HTRIdb, PAZAR, DoRothEA confidence D; PMID 17531812]
- Transcription factors without a cited paper, each regulates transcription of [this gene product]: A0A8I5ZMQ8, Foxa1, Foxp1, Hnf4a, Tfap2c [PAZAR, DoRothEA confidence D]; Satb1 [ReMap, DoRothEA confidence D]

Target: Ptpn9
Identifier: Q641Z2
Protein name: Tyrosine-protein phosphatase non-receptor type 9